A KEGG organism pathway
Organism: Blastomonas sp. RAC04 (Prokaryotes > Bacteria > Alphaproteobacteria > Blastomonas)
The steps and any description are KEGG's general ones. This genome's genes are matched to them by orthology.

Reactions:
1,3,4,6-Tetrachloro-1,4-cyclohexadiene => 2,4,5-Trichloro-2,5-cyclohexadiene-1-ol. 1,3,4,6-Tetrachloro-1,4-cyclohexadiene + H2O <=> 2,4,5-Trichloro-2,5-cyclohexadiene-1-ol + Hydrochloric acid (R05369, EC 3.8.1.5). Catalysed by haloalkane dehalogenase: BSY18_1050, dhlA (BSY18_475).
2,4,5-Trichloro-2,5-cyclohexadiene-1-ol => 2,5-Dichloro-2,5-cyclohexadiene-1,4-diol. 2,4,5-Trichloro-2,5-cyclohexadiene-1-ol + H2O <=> 2,5-Dichloro-2,5-cyclohexadiene-1,4-diol + Hydrochloric acid (R05370, EC 3.8.1.5). Catalysed by haloalkane dehalogenase: BSY18_1050, dhlA.
2,5-Dichloro-carboxymethylenebut-2-en-4-olide => 2,5-Dichloro-4-oxohex-2-enedioate. 2,5-Dichloro-carboxymethylenebut-2-en-4-olide + H2O <=> 2,5-Dichloro-4-oxohex-2-enedioate (R06835, EC 3.1.1.45). Catalysed by carboxymethylenebutenolidase: BSY18_2980.
cis-2-Chloro-4-carboxymethylenebut-2-en-1,4-olide => 2-Chloromaleylacetate. cis-2-Chloro-4-carboxymethylenebut-2-en-1,4-olide + H2O <=> 2-Chloromaleylacetate (R05511, EC 3.1.1.45). Catalysed by carboxymethylenebutenolidase: BSY18_2980.
trans-4-Carboxymethylenebut-2-en-4-olide => 2-Maleylacetate. trans-4-Carboxymethylenebut-2-en-4-olide + H2O <=> 2-Maleylacetate (R06838, EC 3.1.1.45). Catalysed by carboxymethylenebutenolidase: BSY18_2980.
4-Chlorocatechol => 3-Chloro-cis,cis-muconate. 4-Chlorocatechol + Oxygen <=> 3-Chloro-cis,cis-muconate (R04258, EC 1.13.11.1). Catalysed by catechol 1,2-dioxygenase: BSY18_3984.
cis-4-Carboxymethylenebut-2-en-4-olide => 2-Maleylacetate. cis-4-Carboxymethylenebut-2-en-4-olide + H2O <=> 2-Maleylacetate (R03893, EC 3.1.1.45). Catalysed by carboxymethylenebutenolidase: BSY18_2980.
3-Chloro-cis,cis-muconate => Protoanemonin. 3-Chloro-cis,cis-muconate <=> Protoanemonin + Hydrochloric acid + CO2 (R05390, EC 5.5.1.1). Catalysed by muconate cycloisomerase: BSY18_3986.
Protoanemonin => cis-Acetylacrylate. Protoanemonin + H2O <=> cis-Acetylacrylate (R05510, EC 3.1.1.45). Catalysed by carboxymethylenebutenolidase: BSY18_2980.
beta-1,2,3,4,5,6-Hexachlorocyclohexane => beta-2,3,4,5,6-Pentachlorocyclohexanol. beta-1,2,3,4,5,6-Hexachlorocyclohexane + H2O <=> beta-2,3,4,5,6-Pentachlorocyclohexanol + Hydrochloric acid (R07669, EC 3.8.1.5). Catalysed by haloalkane dehalogenase: BSY18_1050, dhlA.
beta-2,3,4,5,6-Pentachlorocyclohexanol => beta-2,3,5,6-Tetrachloro-1,4-cyclohexanediol. beta-2,3,4,5,6-Pentachlorocyclohexanol + H2O <=> beta-2,3,5,6-Tetrachloro-1,4-cyclohexanediol + Hydrochloric acid (R07670, EC 3.8.1.5). Catalysed by haloalkane dehalogenase: BSY18_1050, dhlA.
Tetrachlorocatechol => Tetrachloro-cis,cis-muconate. Tetrachlorocatechol + Oxygen <=> Tetrachloro-cis,cis-muconate (R09134, EC 1.13.11.1). Catalysed by catechol 1,2-dioxygenase: BSY18_3984.
2,3,5-Trichlorodienelactone => 2,3,5-Trichloromaleylacetate. 2,3,5-Trichlorodienelactone + H2O <=> 2,3,5-Trichloromaleylacetate (R09136, EC 3.1.1.45). Catalysed by carboxymethylenebutenolidase: BSY18_2980.

Name of this pathway: Chlorocyclohexane and chlorobenzene degradation - Blastomonas sp. RAC04
KEGG pathway blas00361
Class: Metabolism > Xenobiotics biodegradation and metabolism
